Organism: Mus musculus (translated from human by orthology)
Evidence: text mining, prediction, high-throughput screens or automatic expansion of pathway diagrams; not curated as such by hand

Text-mined or predicted regulation:
1. Transcription factors without a cited paper, each regulates transcription of [this gene product]: Ctcf, E2f4, Esr1, Ets1, Mitf, Stat1 [PAZAR, DoRothEA confidence D]; Rfx2 [HOCOMOCO, JASPAR, ReMap, DoRothEA confidence C]; Zeb1 [ENCODE-proximal]; Znf592 [ReMap, DoRothEA confidence D]

Target: Gm49486
Identifier: E9QAC6